Organism: Succiniclasticum ruminis. Proteins placed by automatic annotation (unreviewed entries).

Member: preQ1 synthase (EC 1.7.1.13). Genes: queF (SAMN04487864_11830, A0A1G6NZZ1)
  7-aminomethyl-7-carbaguanine + 2 NADP(+) = 7-cyano-7-carbaguanine + 2 NADPH + 3 H(+) [RHEA:13409]
Member: tRNA-guanosine(34) preQ1 transglycosylase (EC 2.4.2.29). Genes: tgt (SAMN04487864_1119, A0A1G6MW58)
  7-aminomethyl-7-carbaguanine + guanosine(34) in tRNA = 7-aminomethyl-7-carbaguanosine(34) in tRNA + guanine [RHEA:24104]
Member: S-adenosylmethionine:tRNA ribosyltransferase-isomerase (EC 2.4.99.17). Genes: queA (SAMN04487864_1118, A0A1G6MX60)
  7-aminomethyl-7-carbaguanosine(34) in tRNA + S-adenosyl-L-methionine = epoxyqueuosine(34) in tRNA + adenine + L-methionine + 2 H(+) [RHEA:32155]
Member: epoxyqueuosine reductase (EC 1.17.99.6). Genes: queH (SAMN04487864_1116, A0A1G6MW78)
  epoxyqueuosine(34) in tRNA + AH2 = queuosine(34) in tRNA + A + H2O [RHEA:32159]

Pathway: tRNA-queuosine biosynthesis (trna modification) in Succiniclasticum ruminis.
